UDP-D-xylose biosynthesis

Organism: Solanum lycopersicum
Source: LycoCyc Gramene table (computationally predicted pathway/genome database)

Steps:
1. UDP-α-D-glucose + H2O + 2 NAD+ => UDP-α-D-glucuronate + 2 NADH + 3 H+ (EC 1.1.1.22; UGD-RXN)
   enzyme: UDP-glucose 6-dehydrogenase, encoded by SGN-U581969, SGN-U568571, SGN-U568572, SGN-U594761, SGN-U563101
2. UDP-α-D-glucuronate + H+ => UDP-α-D-xylose + CO2 (EC 4.1.1.35; UDP-GLUCURONATE-DECARBOXYLASE-RXN)
   enzyme: UDP-glucuronate decarboxylase, encoded by SGN-U593784, SGN-U573647, SGN-U581092, SGN-U592137, SGN-U573646, SGN-U565381, SGN-U597766, SGN-U581121, SGN-U578237, SGN-U579079, SGN-U596880, SGN-U580146
   enzyme: UDP-glucuronic acid decarboxylase 1, encoded by SGN-U566528, SGN-U566530, SGN-U566529
   enzyme: UDP-D-apiose synthase, encoded by SGN-U593796, SGN-U593506

Genes (22): SGN-U581969, SGN-U568571, SGN-U568572, SGN-U594761, SGN-U563101, SGN-U593784, SGN-U573647, SGN-U566528, SGN-U581092, SGN-U592137, SGN-U573646, SGN-U593796, SGN-U565381, SGN-U597766, SGN-U581121, SGN-U593506, SGN-U578237, SGN-U579079, SGN-U566530, SGN-U596880, SGN-U566529, SGN-U580146

Identifier: PWY-4821
Synonyms: UDP-xylose biosynthesis; UDP-D-xylose biosynthesis
Pathway class: UDP-sugar Biosynthesis
Linked pathways: UDP-α-D-glucose -> UDP-α-D-glucose biosynthesis
Evidence in the reference record: computational

Summary (from the reference record of this pathway):
General Information: UDP-xylose (UDP-Xyl) is a nucleotide sugar involved in the synthesis of diverse plant cell wall hemicellulose (xyloglucan, xylan) and minor plant metabolites. Moreover, UDP-Xyl is required for the synthesis of glycoproteins, animal proteoglycans and fungal polysaccharides (for review see [PMID 12481102]). This Pathway in Plants: In plants, the biosynthesis of UDP-Xyl occurs both in the cytosol and in membrane-bound compartments. The major biosynthesis route occurs through the conversion of UDP-glucose (UDP-Glc). This conversion involves two enzymatic steps: the oxidation of UDP-Glc to UDP-glucuronate (UDP-GlcA) by a UDP-Glc dehydrogenase and the subsequent decarboxylation to UDP-Xyl by a UDP-GlcA decarboxylase. Regulation of these enzymes is important in understanding the partitioning of carbon into hemicellulose away from starch, sucrose and cellulose, which are irreversible processes. Biochemical evidence suggests that the timing of expression of UDP-Glc dehydrogenase and to some extent that of UDP-GlcA decarboxylase may control the flux of carbon into hemicellulose in vascular differentiating tissues. Key Notes on the Enzymes: In plants, two different types of UDP-Glc dehydrogenases have been identified so far: the first type, exemplified by the UDP-Glc dehydrogenase isolated from soybean nodules [PMID 8938413], has a unique catalytic activity towards UDP-Glc (EC 1.1.1.22); the second type exemplified by the mammalian-like tobacco dehydrogenase [PMID 15821883] has dual dehydrogenase activities towards UDP-Glc (EC 1.1.1.22) and ethanol (EC 1.1.1.1). Similarly, biochemical analysis of UDP-glucuronate decarboxylases suggests that this enzyme may come in different forms [PMID 15821883].
